# Cysteine and methionine metabolism - Ornithinimicrobium pratense
KEGG pathway serw00270
Organism: Ornithinimicrobium pratense (Prokaryotes > Bacteria > Actinomycetota > Ornithinimicrobium)
The steps and any description are KEGG's general ones. This genome's genes are matched to them by orthology.
Class: Metabolism > Amino acid metabolism

Cysteine biosynthesis, serine => cysteine (module M00021, complete in this genome):
Step 1: L-Serine <=> O-Acetyl-L-serine. L-Serine + Acetyl-CoA <=> O-Acetyl-L-serine + CoA (R00586, EC 2.3.1.30). Catalysed by serine O-acetyltransferase: cysE (FY030_13940).
Step 2: O-Acetyl-L-serine + Hydrogen sulfide => L-Cysteine. O-Acetyl-L-serine + Hydrogen sulfide <=> L-Cysteine + Acetate (R00897, EC 2.5.1.47). Catalysed by cysteine synthase: cysK (FY030_13945).

Methionine biosynthesis, aspartate => homoserine => methionine (module M00017, partly present):
Step 1: L-Aspartate => 4-Phospho-L-aspartate. ATP + L-Aspartate <=> ADP + 4-Phospho-L-aspartate (R00480, EC 2.7.2.4). Catalysed by aspartate kinase: FY030_10480.
Step 2: 4-Phospho-L-aspartate => L-Aspartate 4-semialdehyde. L-Aspartate 4-semialdehyde + Orthophosphate + NADP+ <=> 4-Phospho-L-aspartate + NADPH + H+ (R02291, EC 1.2.1.11). Catalysed by aspartate-semialdehyde dehydrogenase: FY030_10485.
Step 3: L-Aspartate 4-semialdehyde <=> L-Homoserine. L-Homoserine + NAD+ <=> L-Aspartate 4-semialdehyde + NADH + H+ (R01773, EC 1.1.1.3). Catalysed by homoserine dehydrogenase: FY030_02955. Alternatively: L-Homoserine + NADP+ <=> L-Aspartate 4-semialdehyde + NADPH + H+ (R01775, EC 1.1.1.3). Catalysed by homoserine dehydrogenase: FY030_02955.
Step 4: L-Homoserine <=> O-Succinyl-L-homoserine. Succinyl-CoA + L-Homoserine <=> CoA + O-Succinyl-L-homoserine (R01777, EC 2.3.1.46). Catalysed by homoserine O-acetyltransferase/O-succinyltransferase: FY030_11280, FY030_13725.
Step 5: O-Succinyl-L-homoserine => L-Cystathionine. O-Succinyl-L-homoserine + L-Cysteine <=> L-Cystathionine + Succinate (R03260, EC 2.5.1.48). Catalysed by cystathionine gamma-synthase: FY030_15005.
Step 6: From the product of step 3: L-Homoserine => O-Phospho-L-homoserine. ATP + L-Homoserine <=> ADP + O-Phospho-L-homoserine (R01771, EC 2.7.1.39). Catalysed by homoserine kinase: FY030_03355.
Step 7: O-Phospho-L-homoserine => L-Cystathionine. Reaction R13363. No gene is listed for this step.
Step 8: L-Cystathionine => L-Homocysteine. L-Cystathionine + H2O <=> L-Homocysteine + Ammonia + Pyruvate (R01286, EC 4.4.1.13). Catalysed by cysteine-S-conjugate beta-lyase: FY030_15370.
Step 9: L-Homocysteine => L-Methionine. Reaction R00946 or R04405. No gene is listed for this step.

Methionine degradation (module M00035, partly present):
Step 1: L-Methionine => S-Adenosyl-L-methionine. Orthophosphate + Diphosphate + S-Adenosyl-L-methionine <=> ATP + L-Methionine + H2O (R00177, EC 2.5.1.6). Catalysed by S-adenosylmethionine synthetase: FY030_08710.
Step 2: S-Adenosyl-L-methionine => S-Adenosyl-L-homocysteine. S-Adenosyl-L-methionine + DNA cytosine <=> S-Adenosyl-L-homocysteine + 5-Methylcytosine in DNA (R04858, EC 2.1.1.37). Catalysed by DNA (cytosine-5)-methyltransferase 1: dcm (FY030_04480).
Step 3: S-Adenosyl-L-homocysteine => L-Homocysteine. S-Adenosyl-L-homocysteine + H2O <=> Adenosine + L-Homocysteine (R00192, EC 3.13.2.1). Catalysed by adenosylhomocysteinase: FY030_04135.
Step 4: L-Serine + L-Homocysteine => L-Cystathionine. Reaction R01290. No gene is listed for this step.

Further reactions:
- 5'-Methylthioadenosine => 5-Methylthio-D-ribose. 5'-Methylthioadenosine + H2O <=> Adenine + 5-Methylthio-D-ribose (R01401, EC 3.2.2.9). Catalysed by adenosylhomocysteine nucleosidase: FY030_06230.
- 5'-Methylthioadenosine => S-Methyl-5-thio-D-ribose 1-phosphate. 5'-Methylthioadenosine + Orthophosphate <=> Adenine + S-Methyl-5-thio-D-ribose 1-phosphate (R01402, EC 2.4.2.28). Catalysed by purine-nucleoside/S-methyl-5'-thioadenosine phosphorylase / adenosine deaminase: FY030_04925.
- S-Adenosyl-L-homocysteine => S-Ribosyl-L-homocysteine. S-Adenosyl-L-homocysteine + H2O <=> S-Ribosyl-L-homocysteine + Adenine (R00194, EC 3.2.2.9). Catalysed by adenosylhomocysteine nucleosidase: FY030_06230.
- L-Methionine => Methanethiol. L-Methionine + H2O <=> Methanethiol + Ammonia + 2-Oxobutanoate (R00654, EC 4.4.1.11). Catalysed by methionine-gamma-lyase: FY030_01660.
- Methanethiol => L-Methionine. O-Acetyl-L-homoserine + Methanethiol <=> L-Methionine + Acetate (R00651, EC 2.5.1.49). Catalysed by O-acetylhomoserine (thiol)-lyase: FY030_13720.
- L-Homoserine => O-Acetyl-L-homoserine. Acetyl-CoA + L-Homoserine <=> CoA + O-Acetyl-L-homoserine (R01776, EC 2.3.1.31). Catalysed by homoserine O-acetyltransferase/O-succinyltransferase: FY030_11280, FY030_13725.
- O-Acetyl-L-homoserine => L-Homocysteine. O-Acetyl-L-homoserine + Hydrogen sulfide <=> L-Homocysteine + Acetate (R01287, EC 2.5.1.49). Catalysed by O-acetylhomoserine (thiol)-lyase: FY030_13720.
- O-Acetyl-L-homoserine => L-Homocysteine. O-Acetyl-L-homoserine + Thiosulfate + Thioredoxin + H+ <=> L-Homocysteine + Sulfite + Thioredoxin disulfide + Acetate (R02026). Catalysed by cystathionine gamma-synthase: FY030_15005; O-acetylhomoserine (thiol)-lyase: FY030_13720.
- O-Acetyl-L-homoserine => L-Cystathionine. O-Acetyl-L-homoserine + L-Cysteine <=> L-Cystathionine + Acetate (R03217, EC 2.5.1.48). Catalysed by cystathionine gamma-synthase: FY030_15005.
- O-Succinyl-L-homoserine => 2-Oxobutanoate. O-Succinyl-L-homoserine + H2O <=> 2-Oxobutanoate + Succinate + Ammonia (R00999, EC 2.5.1.48). Catalysed by cystathionine gamma-synthase: FY030_15005.
- 2-Oxobutanoate <=> (S)-2-Aminobutanoate. (S)-2-Aminobutanoate + 2-Oxoglutarate <=> 2-Oxobutanoate + L-Glutamate (R10991, EC 2.6.1.42). Catalysed by branched-chain amino acid aminotransferase: FY030_03270, FY030_07245.
- O-Succinyl-L-homoserine => L-Homocysteine. O-Succinyl-L-homoserine + Hydrogen sulfide <=> L-Homocysteine + Succinate (R01288, EC 2.5.1.48). Catalysed by cystathionine gamma-synthase: FY030_15005.
- L-Cysteine <=> Pyruvate. L-Cysteine + H2O <=> Hydrogen sulfide + Pyruvate + Ammonia (R00782, EC 4.4.1.13). Catalysed by cysteine-S-conjugate beta-lyase: FY030_15370.
- 3-Sulfino-L-alanine => 3-Sulfinylpyruvate. 3-Sulfino-L-alanine + 2-Oxoglutarate <=> 3-Sulfinylpyruvate + L-Glutamate (R02619, EC 2.6.1.1). Catalysed by aspartate aminotransferase: FY030_12045, FY030_13885.
- Mercaptopyruvate => 3-Mercaptolactate. 3-Mercaptolactate + NAD+ <=> Mercaptopyruvate + NADH + H+ (R03104, EC 1.1.1.27). Catalysed by L-lactate dehydrogenase: FY030_05240.
- Mercaptopyruvate => Pyruvate. Mercaptopyruvate + Thioredoxin <=> Hydrogen sulfide + Pyruvate + Thioredoxin disulfide (R03105, EC 2.8.1.2). Catalysed by thiosulfate/3-mercaptopyruvate sulfurtransferase: FY030_07525, FY030_09280.
- L-Cysteine <=> Mercaptopyruvate. L-Cysteine + 2-Oxoglutarate <=> Mercaptopyruvate + Glutamate (R00896, EC 2.6.1.1). Catalysed by aspartate aminotransferase: FY030_12045, FY030_13885.
- L-Cysteate <=> 3-Sulfopyruvate. L-Cysteate + 2-Oxoglutarate <=> 3-Sulfopyruvate + L-Glutamate (R02433, EC 2.6.1.1). Catalysed by aspartate aminotransferase: FY030_12045, FY030_13885.
- L-Cystine => Thiocysteine. L-Cystine + H2O <=> Pyruvate + Ammonia + Thiocysteine (R02408, EC 4.4.1.13). Catalysed by cysteine-S-conjugate beta-lyase: FY030_15370.
- L-Serine => Dehydroalanine. L-Serine <=> Dehydroalanine + H2O (R00590, EC 4.3.1.17). Catalysed by L-serine dehydratase: FY030_01500.
- O-Phospho-L-serine <=> 3-Phosphonooxypyruvate. O-Phospho-L-serine + 2-Oxoglutarate <=> 3-Phosphonooxypyruvate + L-Glutamate (R04173, EC 2.6.1.52). Catalysed by phosphoserine aminotransferase: serC (FY030_09570).
- 3-Phosphonooxypyruvate <=> 3-Phospho-D-glycerate. 3-Phospho-D-glycerate + NAD+ <=> 3-Phosphonooxypyruvate + NADH + H+ (R01513, EC 1.1.1.95). Catalysed by D-3-phosphoglycerate dehydrogenase / 2-oxoglutarate reductase: FY030_09575, FY030_14490.
- O-Phospho-L-serine => L-Cysteine. O-Phospho-L-serine + Hydrogen sulfide <=> L-Cysteine + Orthophosphate (R07274, EC 2.5.1.47). Catalysed by cysteine synthase: cysK.
- 1-Aminocyclopropane-1-carboxylate => 2-Oxobutanoate. 1-Aminocyclopropane-1-carboxylate + H2O <=> 2-Oxobutanoate + Ammonia (R00997, EC 3.5.99.7). Catalysed by 1-aminocyclopropane-1-carboxylate deaminase: FY030_07415.
- (2R)-3-Sulfolactate <=> 3-Sulfopyruvate. (2R)-3-Sulfolactate + NAD+ <=> 3-Sulfopyruvate + NADH + H+ (R07136, EC 1.1.1.37). Catalysed by malate dehydrogenase: FY030_10785.

Modules complete in this genome:
- Cysteine biosynthesis, serine => cysteine (M00021)
